One subsystem of AGORA2 Alcaligenes faecalis subsp faecalis NBRC 13111, a genome-scale metabolic model of Alcaligenes faecalis subsp faecalis NBRC 13111, version 2.01: 3 reactions and 6 genes.

reaction | equation | compartment | EC | gene rule | PMID
salicylate,NADH:oxygen oxidoreductase | 4-Hydroxymethylsalicylate + 2 proton + Nicotinamide adenine dinucleotide - reduced + O2 => 4-Hydroxymethylcatechol + Carbon dioxide + Water + Nicotinamide adenine dinucleotide | cytosol | 1.14.13.1 | g.239717.CDS.1607 or g.239717.CDS.686 or g.239717.CDS.122 or g.239717.CDS.1105 or g.239717.CDS.2691 or g.239717.CDS.910 | -
salicylate,NADH:oxygen oxidoreductase | 2 proton + m-Cresotic acid + Nicotinamide adenine dinucleotide - reduced + O2 => 4-Methylcatechol + Carbon dioxide + Water + Nicotinamide adenine dinucleotide | cytosol | 1.14.13.1 | g.239717.CDS.1105 or g.239717.CDS.122 or g.239717.CDS.910 or g.239717.CDS.2691 or g.239717.CDS.1607 or g.239717.CDS.686 | -
salicylate,NADH:oxygen oxidoreductase | 3-Methylsalicylate + 2 proton + Nicotinamide adenine dinucleotide - reduced + O2 => 3-Methylcatechol + Carbon dioxide + Water + Nicotinamide adenine dinucleotide | cytosol | 1.14.13.1 | g.239717.CDS.1607 or g.239717.CDS.686 or g.239717.CDS.1105 or g.239717.CDS.122 or g.239717.CDS.2691 or g.239717.CDS.910 | -

Genes: g.239717.CDS.1607, g.239717.CDS.686, g.239717.CDS.122, g.239717.CDS.1105, g.239717.CDS.2691, g.239717.CDS.910

Subsystem: Naphthalene degradation